CTP biosynthesis via de novo pathway in Roseovarius gaetbuli

Class: Pyrimidine metabolism. Proteins placed by automatic annotation (unreviewed entries).

Sub-pathway: UDP from UMP (UMPK route)
Step 1 of 1: UMP kinase (EC 2.7.4.22). Genes: pyrH (ROG8370_02450, A0A1X6ZL26)
  UMP + ATP = UDP + ADP [RHEA:24400]

Sub-pathway: CTP from UDP
Step 2 of 2: CTP synthase (glutamine hydrolyzing) (EC 6.3.4.2). Genes: pyrG (ROG8370_00097, A0A1X6Y3L7)
  UTP + L-glutamine + ATP + H2O = CTP + L-glutamate + ADP + phosphate + 2 H(+) [RHEA:26426]
  L-glutamine + H2O = L-glutamate + NH4(+) [RHEA:15889]
  UTP + NH4(+) + ATP = CTP + ADP + phosphate + 2 H(+) [RHEA:16597]
